Phagosome - Triticum aestivum (bread wheat)
KEGG pathway taes04145
Organism: Triticum aestivum (bread wheat) (Eukaryotes > Plants > Monocots > Grass family)
Projected from a reference pathway through KEGG orthologs, so not all of it need apply to this organism.
Class: Cellular Processes > Transport and catabolism

Phagocytosis is the process of taking in relatively large particles by a cell, and is a central mechanism in the tissue remodeling, inflammation, and defense against infectious agents. A phagosome is formed when the specific receptors on the phagocyte surface recognize ligands on the particle surface. After formation, nascent phagosomes progressively acquire digestive characteristics. This maturation of phagosomes involves regulated interaction with the other membrane organelles, including recycling endosomes, late endosomes and lysosomes. The fusion of phagosomes and lysosomes releases toxic products that kill most bacteria and degrade them into fragments. However, some bacteria have strategies to escape the bactericidal mechanisms associated with phagocytosis and survive within host phagocytes.

[Interactions and regulation (reference wiring, genes placed by orthology)]
123084906 [RAB5A] group (123084906 [RAB5A], 123087325 [RAB5A], 123093168 [RAB5A], 123095649 [RAB5A], 123098437 [RAB5A], 123110132 [RAB5A], 123119143 [RAB5A], 123119169 [RAB5A], 123180933 [RAB5A], 543340 [RAB5A]) binds 123102279 [PIK3C3]/123110461 [PIK3C3]/123119462 [PIK3C3].
101290584 [RAB7A] group (101290584 [RAB7A], 123060776 [RAB7A], 123062063 [RAB7A], 123063266 [RAB7A], 123069343 [RAB7A], 123070360 [RAB7A], 123070788 [RAB7A], 123077858 [RAB7A], 123078809 [RAB7A], 123079175 [RAB7A], 123097097 [RAB7A], 123140168 [RAB7A], 123174228 [RAB7A], 123180139 [RAB7A], 123182643 [RAB7A]) binds the complex of TUBA group (TUBA, 100049035 [TUBA], 100049036 [TUBA], 100049037 [TUBA], 100049038 [TUBA], 100049039 [TUBA], 100049054 [TUBA], 123044457 [TUBA], 123064212 [TUBA], 123085153 [TUBA], 123090935 [TUBA], 123092948 [TUBA], 123105185 [TUBA], 123122988 [TUBA], 123141536 [TUBA]) + 123038379 [TUBB] group (123038379 [TUBB], 123055669 [TUBB], 123062345 [TUBB], 123064370 [TUBB], 123070672 [TUBB], 123071115 [TUBB], 123087340 [TUBB], 123093905 [TUBB], 123095632 [TUBB], 123099112 [TUBB], 123102397 [TUBB], 123102400 [TUBB], 123105255 [TUBB], 123105434 [TUBB], 123106070 [TUBB], 123113513 [TUBB], 123132419 [TUBB], 123132824 [TUBB], 123136498 [TUBB], 123137750 [TUBB], 123149111 [TUBB], 123156491 [TUBB], 123168888 [TUBB], 123182447 [TUBB], 543257 [TUBB], 543258 [TUBB], 543260 [TUBB], 543261 [TUBB], 543262 [TUBB], 543473 [TUBB]).
TUBA group binds 123038379 [TUBB] group.

[Genes]
123102279: phosphatidylinositol 3-kinase [K00914; EC 2.7.1.137]
123110461: phosphatidylinositol 3-kinase [K00914; EC 2.7.1.137]
123119462: phosphatidylinositol 3-kinase [K00914; EC 2.7.1.137]
123039169: putative 1-phosphatidylinositol-3-phosphate 5-kinase FAB1C [K00921; EC 2.7.1.150]
123047612: putative 1-phosphatidylinositol-3-phosphate 5-kinase FAB1D [K00921; EC 2.7.1.150]
123052276: putative 1-phosphatidylinositol-3-phosphate 5-kinase FAB1C isoform X1 [K00921; EC 2.7.1.150]
123055422: putative 1-phosphatidylinositol-3-phosphate 5-kinase FAB1D [K00921; EC 2.7.1.150]
123062769: putative 1-phosphatidylinositol-3-phosphate 5-kinase FAB1D isoform X1 [K00921; EC 2.7.1.150]
123071593: putative 1-phosphatidylinositol-3-phosphate 5-kinase FAB1D isoform X1 [K00921; EC 2.7.1.150]
123079939: 1-phosphatidylinositol-3-phosphate 5-kinase FAB1B-like isoform X1 [K00921; EC 2.7.1.150]
123086099: 1-phosphatidylinositol-3-phosphate 5-kinase FAB1B-like isoform X1 [K00921; EC 2.7.1.150]
123091924: 1-phosphatidylinositol-3-phosphate 5-kinase FAB1B-like isoform X1 [K00921; EC 2.7.1.150]
123097376: 1-phosphatidylinositol-3-phosphate 5-kinase FAB1A-like isoform X1 [K00921; EC 2.7.1.150]
123103694: putative 1-phosphatidylinositol-3-phosphate 5-kinase FAB1C [K00921; EC 2.7.1.150]
123111923: putative 1-phosphatidylinositol-3-phosphate 5-kinase FAB1C [K00921; EC 2.7.1.150]
123121479: putative 1-phosphatidylinositol-3-phosphate 5-kinase FAB1C [K00921; EC 2.7.1.150]
123146927: 1-phosphatidylinositol-3-phosphate 5-kinase FAB1B-like isoform X1 [K00921; EC 2.7.1.150]
123147653: putative 1-phosphatidylinositol-3-phosphate 5-kinase FAB1D isoform X1 [K00921; EC 2.7.1.150]
123149879: putative 1-phosphatidylinositol-3-phosphate 5-kinase FAB1C [K00921; EC 2.7.1.150]
123156141: putative 1-phosphatidylinositol-3-phosphate 5-kinase FAB1D isoform X1 [K00921; EC 2.7.1.150]
123157132: putative 1-phosphatidylinositol-3-phosphate 5-kinase FAB1C [K00921; EC 2.7.1.150]
123162926: 1-phosphatidylinositol-3-phosphate 5-kinase FAB1B-like isoform X1 [K00921; EC 2.7.1.150]
123165140: putative 1-phosphatidylinositol-3-phosphate 5-kinase FAB1C [K00921; EC 2.7.1.150]
123167413: 1-phosphatidylinositol-3-phosphate 5-kinase FAB1B-like isoform X1 [K00921; EC 2.7.1.150]
123168319: 1-phosphatidylinositol-3-phosphate 5-kinase FAB1A-like isoform X1 [K00921; EC 2.7.1.150]
123188128: putative 1-phosphatidylinositol-3-phosphate 5-kinase FAB1C isoform X1 [K00921; EC 2.7.1.150]
123191243: putative 1-phosphatidylinositol-3-phosphate 5-kinase FAB1D [K00921; EC 2.7.1.150]
123082317: cathepsin B-like protease 2 isoform X1 [K01363; EC 3.4.22.1]
123086985: cathepsin B-like protease 2 [K01363; EC 3.4.22.1]
123096005: cathepsin B-like protease 2 [K01363; EC 3.4.22.1]
123167940: uncharacterized protein LOC123167940 [K01363; EC 3.4.22.1]
543297: cathepsin B-like protease 2 isoform X1 [K01363; EC 3.4.22.1]
543298: cathepsin B-like protease 2 isoform X1 [K01363; EC 3.4.22.1]
123138291: dynamin-2B-like [K01528; EC 3.6.5.5]
123145545: dynamin-2B-like [K01528; EC 3.6.5.5]
123149486: dynamin-2A-like [K01528; EC 3.6.5.5]
123155865: dynamin-2A-like [K01528; EC 3.6.5.5]
123163901: dynamin-2A-like [K01528; EC 3.6.5.5]
543429: dynamin-2A [K01528; EC 3.6.5.5]
100146099: probable V-type proton ATPase subunit H [K02144]
123044590: probable V-type proton ATPase subunit H [K02144]
123188338: probable V-type proton ATPase subunit H [K02144]
123149306: V-type proton ATPase catalytic subunit A [K02145; EC 7.1.2.2]
123168988: V-type proton ATPase catalytic subunit A [K02145; EC 7.1.2.2]
780589: V-type proton ATPase catalytic subunit A [K02145; EC 7.1.2.2]
100146098: probable V-type proton ATPase subunit d [K02146]
123061368: probable V-type proton ATPase subunit d [K02146]
123070014: probable V-type proton ATPase subunit d [K02146]
100146092: V-type proton ATPase subunit B 1 [K02147]
123061742: V-type proton ATPase subunit B 2-like [K02147]
123070377: V-type proton ATPase subunit B 2-like [K02147]
123078834: V-type proton ATPase subunit B 2-like [K02147]
123127325: V-type proton ATPase subunit B 2 [K02147]
123137033: V-type proton ATPase subunit B 2 [K02147]
123144402: V-type proton ATPase subunit B 2 [K02147]
123148034: V-type proton ATPase subunit B 1-like [K02147]
123150525: V-type proton ATPase subunit B2-like isoform X1 [K02147]
123158621: V-type proton ATPase subunit B2-like [K02147]
123164547: V-type proton ATPase subunit B 1-like [K02147]
100146090: V-type proton ATPase subunit C [K02148]
123070878: V-type proton ATPase subunit C-like [K02148]
123083811: V-type proton ATPase subunit C-like [K02148]
123093549: V-type proton ATPase subunit C-like [K02148]
123106604: V-type proton ATPase subunit C-like [K02148]
123130849: V-type proton ATPase subunit C-like [K02148]
123149800: V-type proton ATPase subunit C-like [K02148]
123152207: V-type proton ATPase subunit C-like [K02148]
123182233: V-type proton ATPase subunit C-like [K02148]
123047161: V-type proton ATPase subunit D-like [K02149]
123054967: V-type proton ATPase subunit D-like [K02149]
123130455: V-type proton ATPase subunit D-like [K02149]
123133948: V-type proton ATPase subunit D-like [K02149]
123141326: V-type proton ATPase subunit D-like [K02149]
123190818: V-type proton ATPase subunit D-like [K02149]
123060714: V-type proton ATPase subunit E-like isoform X1 [K02150]
123069284: V-type proton ATPase subunit E-like [K02150]
123070264: V-type proton ATPase subunit E-like [K02150]
123077808: V-type proton ATPase subunit E-like [K02150]
123078709: V-type proton ATPase subunit E-like [K02150]
123094251: V-type proton ATPase subunit E-like [K02150]
123148528: V-type proton ATPase subunit E-like [K02150]
123159221: V-type proton ATPase subunit E-like [K02150]
123171223: V-type proton ATPase subunit E-like [K02150]
778410: V-type proton ATPase subunit E [K02150]
100146088: V-type proton ATPase subunit F [K02151]
123061272: V-type proton ATPase subunit F [K02151]
123078344: V-type proton ATPase subunit F [K02151]
100146089: V-type proton ATPase subunit G1 [K02152]
123046553: V-type proton ATPase subunit G1-like [K02152]
123190289: V-type proton ATPase subunit G1-like [K02152]
100192131: V-type proton ATPase subunit e1 [K02153]
123088241: V-type proton ATPase subunit e1-like [K02153]
123151629: V-type proton ATPase subunit e1-like [K02153]
123046968: V-type proton ATPase subunit a3-like [K02154]
123050235: V-type proton ATPase subunit a3-like isoform X1 [K02154]
123062504: V-type proton ATPase subunit a1-like [K02154]
123071314: V-type proton ATPase subunit a1-like [K02154]
123079654: V-type proton ATPase subunit a1-like [K02154]
123085291: V-type proton ATPase subunit a3-like [K02154]
123092751: V-type proton ATPase subunit a3-like [K02154]
123098046: V-type proton ATPase subunit a3-like [K02154]
123186257: V-type proton ATPase subunit a3-like [K02154]
100146091: V-type proton ATPase 16 kDa proteolipid subunit [K02155]
123086582: V-type proton ATPase 16 kDa proteolipid subunit [K02155]
123096403: V-type proton ATPase 16 kDa proteolipid subunit [K02155]
123103600: V-type proton ATPase 16 kDa proteolipid subunit-like [K02155]
123111034: V-type proton ATPase 16 kDa proteolipid subunit-like [K02155]
123120084: V-type proton ATPase 16 kDa proteolipid subunit-like [K02155]
123179869: V-type proton ATPase 16 kDa proteolipid subunit-like [K02155]
123185681: V-type proton ATPase 16 kDa proteolipid subunit-like [K02155]
123061449: V-type proton ATPase subunit c''2 [K03661]
123070097: V-type proton ATPase subunit c''2 [K03661]
123078541: V-type proton ATPase subunit c''2 [K03661]
100682409: rac-like GTP-binding protein 4 [K04392]
123054872: uncharacterized protein LOC123054872 [K04392]
123060794: rac-like GTP-binding protein 1 [K04392]
123061668: rac-like GTP-binding protein 5 [K04392]
123062846: rac-like GTP-binding protein 2 [K04392]
123069356: rac-like GTP-binding protein 1 [K04392]
123077871: rac-like GTP-binding protein 1 [K04392]
123128393: rac-like GTP-binding protein 3 [K04392]
123131904: rac-like GTP-binding protein 6 [K04392]
123135883: rac-like GTP-binding protein 6 [K04392]
123138253: rac-like GTP-binding protein 3 [K04392]
123139099: rac-like GTP-binding protein 5 [K04392]
123139998: rac-like GTP-binding protein 2 [K04392]
123143403: rac-like GTP-binding protein 6 [K04392]
123145512: rac-like GTP-binding protein 3 [K04392]
123151214: rac-like GTP-binding protein 4 [K04392]
123162265: rac-like GTP-binding protein 4 [K04392]
123182549: rac-like GTP-binding protein 5 [K04392]
123182622: rac-like GTP-binding protein 2 [K04392]
123039814: protein transport protein Sec61 subunit gamma-like [K07342]
123064818: protein transport protein Sec61 subunit gamma-like [K07342]
123069931: protein transport protein Sec61 subunit gamma-like [K07342]
123089907: protein transport protein Sec61 subunit gamma-like [K07342]
123099271: protein transport protein Sec61 subunit gamma [K07342]
123107412: protein transport protein Sec61 subunit gamma-like [K07342]
123132504: protein transport protein Sec61 subunit gamma-like [K07342]
123134148: protein transport protein Sec61 subunit gamma-like [K07342]
123135244: protein transport protein Sec61 subunit gamma-like [K07342]
123136576: protein transport protein Sec61 subunit gamma-like [K07342]
123144089: protein transport protein Sec61 subunit gamma-like [K07342]
123146931: protein transport protein Sec61 subunit gamma-like [K07342]
123147788: protein transport protein Sec61 subunit gamma-like [K07342]
123149407: protein transport protein Sec61 subunit gamma [K07342]
123154310: protein transport protein Sec61 subunit gamma-like [K07342]
123154523: protein transport protein Sec61 subunit gamma-like [K07342]
123160789: protein transport protein Sec61 subunit gamma [K07342]
123162945: protein transport protein Sec61 subunit gamma-like [K07342]
123163126: protein transport protein Sec61 subunit gamma-like [K07342]
123167343: protein transport protein Sec61 subunit gamma [K07342]
123176950: protein transport protein Sec61 subunit gamma-like [K07342]
123178854: protein transport protein Sec61 subunit gamma-like [K07342]
123178953: protein transport protein Sec61 subunit gamma-like [K07342]
123184440: protein transport protein Sec61 subunit gamma-like [K07342]
123185579: protein transport protein Sec61 subunit gamma-like [K07342]
123185678: protein transport protein Sec61 subunit gamma-like [K07342]
100049035: tubulin alpha-3 chain [K07374]
100049036: tubulin alpha-3 chain [K07374]
100049037: tubulin alpha-2 chain [K07374]
100049038: tubulin alpha-2 chain [K07374]
100049039: tubulin alpha-1 chain [K07374]
100049054: tubulin alpha-1 chain [K07374]
123044457: tubulin alpha-1 chain [K07374]
123064212: tubulin alpha chain [K07374]
123085153: tubulin alpha-2 chain [K07374]
123090935: tubulin alpha-3 chain [K07374]
123092948: tubulin alpha-2 chain-like [K07374]
123105185: tubulin alpha-2 chain-like [K07374]
123122988: tubulin alpha-1 chain-like [K07374]
123141536: tubulin alpha chain isoform X1 [K07374]
TUBA (543387): tubulin alpha chain [K07374]
123038379: tubulin beta-1 chain-like isoform X1 [K07375]
123055669: tubulin beta-1 chain-like [K07375]
123062345: tubulin beta-2 chain [K07375]
123064370: uncharacterized protein LOC123064370 isoform X1 [K07375]
123070672: uncharacterized protein LOC123070672 isoform X1 [K07375]
123071115: tubulin beta chain [K07375]
123087340: tubulin beta-8 chain [K07375]
123093905: tubulin beta-2 chain-like [K07375]
123095632: tubulin beta-8 chain-like [K07375]
123099112: tubulin beta-2 chain-like [K07375]
123102397: tubulin beta-1 chain-like isoform X1 [K07375]
123102400: uncharacterized protein LOC123102400 isoform X1 [K07375]
123105255: tubulin beta-4 chain-like [K07375]
123105434: tubulin beta-6 chain-like isoform X1 [K07375]
123106070: tubulin beta-2 chain [K07375]
123113513: tubulin beta-4 chain [K07375]
123132419: tubulin beta-3 chain [K07375]
123132824: tubulin beta-1 chain [K07375]
123136498: tubulin beta-3 chain-like [K07375]
123137750: tubulin beta-5 chain [K07375]
123149111: tubulin beta-3 chain-like [K07375]
123156491: tubulin beta-3 chain-like [K07375]
123168888: tubulin beta-3 chain-like [K07375]
123182447: tubulin beta-5 chain [K07375]
543257: tubulin beta-1 chain [K07375]
543258: tubulin beta-2 chain [K07375]
543260: tubulin beta-4 chain [K07375]
543261: tubulin beta-5 chain [K07375]
543262: tubulin beta-8 chain [K07375]
543473: tubulin beta-3 chain [K07375]
123084906: ras-related protein RABF1-like [K07887]
123087325: ras-related protein Rab5A-like [K07887]
123093168: ras-related protein RABF1-like [K07887]
123095649: ras-related protein Rab5A-like isoform X1 [K07887]
123098437: ras-related protein RABF1-like [K07887]
123110132: ras-related protein Rab5A-like [K07887]
123119143: ras-related protein Rab5A [K07887]
123119169: ras-related protein RABF1-like [K07887]
123180933: ras-related protein RABF1-like isoform X1 [K07887]
543340: ras-related protein Rab5A [K07887]
101290584: ras-related protein Rab7 [K07897; EC 3.6.5.2]
123060776: ras-related protein Rab7 [K07897; EC 3.6.5.2]
123062063: ras-related protein Rab7 [K07897; EC 3.6.5.2]
123063266: ras-related protein Rab7-like [K07897; EC 3.6.5.2]
123069343: ras-related protein Rab7 [K07897; EC 3.6.5.2]
123070360: ras-related protein Rab7-like [K07897; EC 3.6.5.2]
123070788: ras-related protein Rab7 [K07897; EC 3.6.5.2]
123077858: ras-related protein Rab7-like [K07897; EC 3.6.5.2]
123078809: ras-related protein Rab7-like [K07897; EC 3.6.5.2]
123079175: ras-related protein Rab7 [K07897; EC 3.6.5.2]
123097097: ras-related protein Rab7-like [K07897; EC 3.6.5.2]
123140168: ras-related protein Rab7-like [K07897; EC 3.6.5.2]
123174228: ras-related protein Rab7-like [K07897; EC 3.6.5.2]
123180139: ras-related protein Rab7-like [K07897; EC 3.6.5.2]
123182643: ras-related protein Rab7-like [K07897; EC 3.6.5.2]
101669843: calnexin homolog [K08054]
123132118: calnexin homolog [K08054]
123132119: calnexin homolog [K08054]
123136139: calnexin homolog [K08054]
123143657: calnexin homolog [K08054]
123143661: calnexin homolog [K08054]
100682428: calreticulin-3 [K08057]
123133713: calreticulin-like [K08057]
606330: calreticulin isoform X1 [K08057]
123128784: serine/threonine-protein kinase VPS15-like [K08333; EC 2.7.11.1]
123139144: serine/threonine-protein kinase VPS15-like [K08333; EC 2.7.11.1]
123145921: serine/threonine-protein kinase VPS15-like [K08333; EC 2.7.11.1]
123061865: beclin-1-like protein [K08334]
123070560: beclin-1-like protein [K08334]
543059: beclin-1-like protein [K08334]
123128603: ubiquitin-like protein ATG12 isoform X1 [K08336]
123138477: ubiquitin-like protein ATG12 isoform X1 [K08336]
123145724: ubiquitin-like protein ATG12 [K08336]
123159345: ubiquitin-like protein ATG12 isoform X1 [K08336]
123167774: ubiquitin-like protein ATG12 [K08336]
123061479: ubiquitin-like modifier-activating enzyme atg7 [K08337]
123070116: ubiquitin-like modifier-activating enzyme atg7 [K08337]
123078562: ubiquitin-like modifier-activating enzyme atg7 [K08337]
123135681: autophagy protein 5-like [K08339]
123135682: autophagy protein 5-like [K08339]
123143250: autophagy protein 5-like [K08339]
123044698: autophagy-related protein 8A [K08341]
123046780: autophagy-related protein 8C [K08341]
123054638: autophagy-related protein 8C [K08341]
123092434: autophagy-related protein 8-like protein DDB_G0290491 [K08341]
123103267: autophagy-related protein 8D-like [K08341]
123111453: autophagy-related protein 8D-like [K08341]
123120595: autophagy-related protein 8D [K08341]
123134100: uncharacterized protein LOC123134100 [K08341]
123188447: autophagy-related protein 8A [K08341]
123190485: autophagy-related protein 8C-like [K08341]
542962: autophagy-related protein 8A [K08341]
100415827: cysteine protease ATG4B [K08342; EC 3.4.22.-]
100415828: cysteine protease ATG4B [K08342; EC 3.4.22.-]
123055258: cysteine protease ATG4B-like [K08342; EC 3.4.22.-]
100415831: autophagy-related protein 3 [K08343]
123052490: autophagy-related protein 3-like [K08343]
123181691: autophagy-related protein 3-like [K08343]
123046040: syntaxin-81-like [K08492]
123053919: syntaxin-81-like [K08492]
123189812: syntaxin-81-like [K08492]
123069452: uncharacterized protein LOC123069452 [K08515]
123081585: putative vesicle-associated membrane protein 726 [K08515]
123093268: putative vesicle-associated membrane protein 726 [K08515]
123100276: putative vesicle-associated membrane protein 726 [K08515]
123101923: vesicle-associated membrane protein 721-like [K08515]
123105493: vesicle-associated membrane protein 721-like [K08515]
123113791: vesicle-associated membrane protein 721 [K08515]
123114048: vesicle-associated membrane protein 722-like [K08515]
123119024: vesicle-associated membrane protein 721-like [K08515]
123123294: vesicle-associated membrane protein 721 [K08515]
123131254: vesicle-associated membrane protein 711-like [K08515]
123134920: vesicle-associated membrane protein 711-like [K08515]
123142099: vesicle-associated membrane protein 711-like [K08515]
123147686: vesicle-associated membrane protein 714-like [K08515]
123150490: vesicle-associated membrane protein 711-like [K08515]
123153190: vesicle-associated membrane protein 727-like [K08515]
123159092: vesicle-associated membrane protein 727-like [K08515]
123160117: vesicle-associated membrane protein 711-like [K08515]
123160695: vesicle-associated membrane protein 714-like [K08515]
123165801: vesicle-associated membrane protein 727-like [K08515]
123167958: vesicle-associated membrane protein 711-like [K08515]
123168979: vesicle-associated membrane protein 714-like [K08515]
123060822: 25.3 kDa vesicle transport protein-like isoform X1 [K08517]
123077896: 25.3 kDa vesicle transport protein-like [K08517]
123105345: 25.3 kDa vesicle transport protein [K08517]
123113611: 25.3 kDa vesicle transport protein [K08517]
123123134: 25.3 kDa vesicle transport protein [K08517]
123061342: protein transport protein Sec61 subunit beta-like [K09481]
123069928: protein transport protein Sec61 subunit beta-like [K09481]
123078395: protein transport protein Sec61 subunit beta-like [K09481]
123086346: protein transport protein Sec61 subunit beta-like [K09481]
123091698: protein transport protein Sec61 subunit beta-like [K09481]
123096658: protein transport protein Sec61 subunit beta-like [K09481]
123103234: protein transport protein Sec61 subunit beta-like [K09481]
123106344: protein transport protein Sec61 subunit beta-like [K09481]
123110125: protein transport protein Sec61 subunit beta-like [K09481]
123111425: protein transport protein Sec61 subunit beta-like [K09481]
123119135: protein transport protein Sec61 subunit beta-like [K09481]
123119136: protein transport protein Sec61 subunit beta-like [K09481]
123120539: protein transport protein Sec61 subunit beta-like [K09481]
123041792: dynein light chain 1, cytoplasmic-like [K10418]
123043813: dynein light chain LC6, flagellar outer arm-like [K10418]
123045682: uncharacterized protein LOC123045682 [K10418]
123053556: uncharacterized protein LOC123053556 [K10418]
123058588: dynein light chain LC6, flagellar outer arm-like [K10418]
123060979: dynein light chain 1, cytoplasmic-like [K10418]
123065692: dynein light chain LC6, flagellar outer arm-like [K10418]
123069563: dynein light chain 1, cytoplasmic-like [K10418]
123074774: dynein light chain LC6, flagellar outer arm-like [K10418]
123078052: dynein light chain 1, cytoplasmic-like [K10418]
123083223: dynein light chain LC6, flagellar outer arm-like [K10418]
123083228: dynein light chain LC6, flagellar outer arm-like [K10418]
123088127: dynein light chain LC6, flagellar outer arm-like [K10418]
123100080: dynein light chain LC6, flagellar outer arm-like [K10418]
123116752: dynein light chain LC6, flagellar outer arm-like [K10418]
123130925: dynein light chain LC6, flagellar outer arm-like [K10418]
123137130: dynein 11 kDa light chain, flagellar outer arm-like [K10418]
123138155: dynein light chain 1, cytoplasmic-like [K10418]
123141763: dynein light chain 1, cytoplasmic-like [K10418]
123144652: dynein 11 kDa light chain, flagellar outer arm-like [K10418]
123151228: dynein light chain LC6, flagellar outer arm-like [K10418]
123168536: dynein light chain LC6, flagellar outer arm-like [K10418]
123169663: dynein light chain LC6, flagellar outer arm-like [K10418]
123185268: dynein light chain LC6, flagellar outer arm-like [K10418]
123189448: uncharacterized protein LOC123189448 [K10418]
123069535: protein transport protein Sec61 subunit alpha-like [K10956]
123082599: protein transport protein Sec61 subunit alpha-like [K10956]
123085068: protein transport protein Sec61 subunit alpha-like [K10956]
123092322: protein transport protein Sec61 subunit alpha-like [K10956]
123092323: protein transport protein Sec61 subunit alpha-like [K10956]
123092325: protein transport protein Sec61 subunit alpha-like isoform X1 [K10956]
123092987: protein transport protein Sec61 subunit alpha-like [K10956]
123098261: protein transport protein Sec61 subunit alpha-like [K10956]
123101431: protein transport protein Sec61 subunit alpha-like [K10956]
123101432: protein transport protein Sec61 subunit alpha-like [K10956]
123103281: preprotein translocase subunit SECY, chloroplastic-like [K10956]
123103542: protein transport protein Sec61 subunit alpha-like [K10956]
123111470: preprotein translocase subunit SECY, chloroplastic-like [K10956]
123111756: protein transport protein Sec61 subunit alpha-like [K10956]
123116457: protein transport protein Sec61 subunit alpha-like [K10956]
123117826: protein transport protein Sec61 subunit alpha-like [K10956]
123120625: preprotein translocase subunit SECY, chloroplastic-like [K10956]
123126220: protein transport protein Sec61 subunit alpha-like [K10956]
123159865: protein transport protein Sec61 subunit alpha-like isoform X1 [K10956]
542844: protein transport protein Sec61 subunit alpha [K10956]
123085360: vacuolar protein sorting-associated protein 9A-like [K20131]
123087677: vacuolar protein sorting-associated protein 9A-like isoform X1 [K20131]
123092678: vacuolar protein sorting-associated protein 9A-like [K20131]
123097984: vacuolar protein sorting-associated protein 9A-like [K20131]
123114262: vacuolar protein sorting-associated protein 9A-like [K20131]
123123747: vacuolar protein sorting-associated protein 9A-like isoform X1 [K20131]
123045293: vacuolar protein-sorting-associated protein 11 homolog [K20179]
123053132: vacuolar protein-sorting-associated protein 11 homolog [K20179]
123189041: vacuolar protein-sorting-associated protein 11 homolog [K20179]
123061721: protein VACUOLELESS1-like [K20180]
123070305: protein VACUOLELESS1-like [K20180]
123078756: protein VACUOLELESS1-like [K20180]
123104961: vacuolar sorting protein 18-like [K20181]
123113257: vacuolar sorting protein 18-like [K20181]
123122771: vacuolar sorting protein 18-like [K20181]
123038940: vacuolar protein-sorting-associated protein 33 homolog [K20182]
123128741: vacuolar protein-sorting-associated protein 33 homolog [K20182]
123139049: vacuolar protein-sorting-associated protein 33 homolog [K20182]
123145878: vacuolar protein-sorting-associated protein 33 homolog [K20182]
123147670: vacuolar protein-sorting-associated protein 33 homolog [K20182]
123169381: vacuolar protein-sorting-associated protein 33 homolog isoform X1 [K20182]
123087090: vacuolar sorting protein 39-like [K20183]
123090874: vacuolar sorting protein 39-like [K20183]
123095899: vacuolar sorting protein 39-like [K20183]
123047353: vacuolar protein sorting-associated protein 41 homolog [K20184]
123055154: vacuolar protein sorting-associated protein 41 homolog [K20184]
123191004: vacuolar protein sorting-associated protein 41 homolog [K20184]
123063738: vacuolar fusion protein MON1 homolog isoform X1 [K20195]
123072892: vacuolar fusion protein MON1 homolog isoform X1 [K20195]
123072893: vacuolar fusion protein MON1 homolog [K20195]
123081047: vacuolar fusion protein MON1 homolog isoform X1 [K20195]
123129774: vacuolar fusion protein MON1 homolog [K20195]
123139194: vacuolar fusion protein MON1 homolog isoform X1 [K20195]
123145941: vacuolar fusion protein MON1 homolog isoform X1 [K20195]
123076159: translation initiation factor IF-2-like [K21249]
123103108: uncharacterized protein LOC123103108 [K21249]
123111299: uncharacterized protein LOC123111299 [K21249]
123120435: uncharacterized protein LOC123120435 [K21249]
123137591: UV radiation resistance-associated gene protein-like isoform X1 [K21249]
123142746: uncharacterized protein LOC123142746 [K21249]
123182427: UV radiation resistance-associated gene protein-like isoform X1 [K21249]
123102179: vacuolar fusion protein CCZ1 homolog [K27045]
123110335: vacuolar fusion protein CCZ1 homolog [K27045]
123119362: vacuolar fusion protein CCZ1 homolog isoform X1 [K27045]
